A KEGG organism pathway
Organism: Hylobates moloch (silvery gibbon) (Eukaryotes > Animals > Mammals > Primates)
Genes are placed on KEGG's reference pathway by orthology. The organism may not use every step.

Interactions and regulation (reference wiring, genes placed by orthology):
- Key: -> activation, -| inhibition, => induced expression, =| repressed expression, --- binding, -+- dissociation, ..> indirect effect, -/- lost interaction, ... state change.
- TNF ..> IKBKB; MAPK8/MAPK10/MAPK9; MTOR
- MTOR -| IRS1/IRS2/IRS4 (phosphorylation)
- IRS1/IRS2/IRS4 -> PIK3CB group (PIK3CB, PIK3CA, PIK3CD, PIK3R1, PIK3R3, PIK3R2)
- PIK3CB group ..> SLC2A4; MTOR; PRKCZ
- PRKCZ -| IRS1/IRS2/IRS4 (phosphorylation)
- MAPK8/MAPK10/MAPK9 -| IRS1/IRS2/IRS4 (phosphorylation)
- MAPK8/MAPK10/MAPK9 is linked to Fatty acid (relation type not given)
- IKBKB -| IRS1/IRS2/IRS4 (phosphorylation)
- IKBKB is linked to Fatty acid (relation type not given)
- SOCS1 group (SOCS1, SOCS2, SOCS3, SOCS4) -| IRS1/IRS2/IRS4; INSR
- INSR -> IRS1; IRS1/IRS2/IRS4
- INSR ..> MAPK1/MAPK3
- IRS1 -> PIK3CB group
- MAPK1/MAPK3 ..> IRS1/IRS2/IRS4
- PRKCE/PRKCD -| IRS1/IRS2/IRS4 (phosphorylation)
- PRKCE/PRKCD is linked to D-Glucose (relation type not given)
- ABCC8 is linked to ATP (relation type not given)
- ABCC8 ..> CACNA1A group (CACNA1A, CACNA1B, CACNA1C, CACNA1D, CACNA1E, CACNA1G)
- KCNJ11 is linked to ATP and Potassium cation (relation type not given)
- KCNJ11 ..> CACNA1A group
- SLC2A2 is linked to D-Glucose (relation type not given)
- HKDC1 group (HKDC1, HK1, HK3, HK2, GCK) is linked to D-Glucose (relation type not given)
- HKDC1 group ..> PKM/PKLR/116467945 [PK]
- PKM/PKLR/116467945 [PK] is linked to Pyruvate (relation type not given)

Genes:
- SOCS4 (116456249): suppressor of cytokine signaling 4 isoform X1 [K04697]
- CACNA1E (116457963): voltage-dependent R-type calcium channel subunit alpha-1E [K04852]
- HKDC1 (116458837): hexokinase HKDC1 isoform X1 [K00844; EC 2.7.1.1]
- HK1 (116458853): hexokinase-1 isoform X2 [K00844; EC 2.7.1.1]
- MAPK1 (116459126): mitogen-activated protein kinase 1 [K04371; EC 2.7.11.24]
- SLC2A4 (116459323): solute carrier family 2, facilitated glucose transporter member 4 [K07191]
- TNF (116460115): tumor necrosis factor isoform X2 [K03156]
- MAPK8 (116460769): mitogen-activated protein kinase 8 isoform X1 [K04440; EC 2.7.11.24]
- IKBKB (116461632): inhibitor of nuclear factor kappa-B kinase subunit beta isoform X1 [K07209; EC 2.7.11.10]
- PIK3CB (116462105): phosphatidylinositol 4,5-bisphosphate 3-kinase catalytic subunit beta isoform isoform X1 [K00922; EC 2.7.1.153]
- SOCS1 (116462317): suppressor of cytokine signaling 1 [K04694]
- PIK3R1 (116462749): phosphatidylinositol 3-kinase regulatory subunit alpha isoform X1 [K02649]
- MAPK10 (116463128): mitogen-activated protein kinase 10 isoform X1 [K04440; EC 2.7.11.24]
- PDX1 (116466391): pancreas/duodenum homeobox protein 1 [K07594]
- IRS2 (116467557): insulin receptor substrate 2 [K07187]
- 116467945: pyruvate kinase PKM-like [K00873; EC 2.7.1.40]
- PKLR (116469318): pyruvate kinase PKLR [K12406; EC 2.7.1.40]
- MAPK3 (116470222): mitogen-activated protein kinase 3 [K04371; EC 2.7.11.24]
- HK3 (116471905): hexokinase-3 [K00844; EC 2.7.1.1]
- MAPK9 (116471970): mitogen-activated protein kinase 9 isoform X1 [K04440; EC 2.7.11.24]
- CACNA1C (116472525): voltage-dependent L-type calcium channel subunit alpha-1C isoform X1 [K04850]
- PIK3R3 (116473104): phosphatidylinositol 3-kinase regulatory subunit gamma isoform X2 [K02649]
- CACNA1D (116473372): voltage-dependent L-type calcium channel subunit alpha-1D isoform X9 [K04851]
- PRKCD (116473376): protein kinase C delta type [K06068; EC 2.7.11.13]
- CACNA1G (116474359): voltage-dependent T-type calcium channel subunit alpha-1G isoform X5 [K04854]
- CACNA1B (116475947): voltage-dependent N-type calcium channel subunit alpha-1B isoform X1 [K04849]
- ABCC8 (116476468): ATP-binding cassette sub-family C member 8 isoform X9 [K05032]
- KCNJ11 (116476471): ATP-sensitive inward rectifier potassium channel 11 [K05004]
- CACNA1A (116478572): voltage-dependent P/Q-type calcium channel subunit alpha-1A isoform X2 [K04344]
- PIK3R2 (116478691): phosphatidylinositol 3-kinase regulatory subunit beta [K02649]
- SOCS2 (116479100): suppressor of cytokine signaling 2 [K04695]
- INSR (116479486): insulin receptor [K04527; EC 2.7.10.1]
- SLC2A2 (116480104): solute carrier family 2, facilitated glucose transporter member 2 [K07593]
- PIK3CA (116481263): phosphatidylinositol 4,5-bisphosphate 3-kinase catalytic subunit alpha isoform isoform X1 [K00922; EC 2.7.1.153]
- PKM (116481819): pyruvate kinase PKM isoform X2 [K00873; EC 2.7.1.40]
- SOCS3 (116482952): suppressor of cytokine signaling 3 [K04696]
- PRKCE (116483166): protein kinase C epsilon type isoform X1 [K18050; EC 2.7.11.13]
- HK2 (116483233): hexokinase-2 isoform X1 [K00844; EC 2.7.1.1]
- IRS1 (116810145): insulin receptor substrate 1 [K16172]
- IRS4 (116811948): insulin receptor substrate 4 [K17446]
- GCK (116812491): hexokinase-4 isoform X1 [K12407; EC 2.7.1.2]
- MAFA (116812735): transcription factor MafA [K07595]
- PRKCZ (116812799): protein kinase C zeta type isoform X1 [K18952; EC 2.7.11.13]
- PIK3CD (116812889): phosphatidylinositol 4,5-bisphosphate 3-kinase catalytic subunit delta isoform isoform X1 [K00922; EC 2.7.1.153]
- MTOR (116812918): serine/threonine-protein kinase mTOR isoform X1 [K07203; EC 2.7.11.1]

Compounds on the reference map, across all species:
ATP; Pyruvate; D-Glucose; Calcium cation; Fatty acid; Potassium cation

This pathway is Type II diabetes mellitus - Hylobates moloch (silvery gibbon).
KEGG pathway hmh04930
Class: Human Diseases > Endocrine and metabolic disease

Insulin resistance is strongly associated with type II diabetes. "Diabetogenic" factors including FFA, TNFalpha and cellular stress induce insulin resistance through inhibition of IRS1 functions. Serine/threonine phosphorylation, interaction with SOCS, regulation of the expression, modification of the cellular localization, and degradation represent the molecular mechanisms stimulated by them. Various kinases (ERK, JNK, IKKbeta, PKCzeta, PKCtheta and mTOR) are involved in this process. The development of type II diabetes requires impaired beta-cell function. Chronic hyperglycemia has been shown to induce multiple defects in beta-cells. Hyperglycemia has been proposed to lead to large amounts of reactive oxygen species (ROS) in beta-cells, with subsequent damage to cellular components including PDX-1. Loss of PDX-1, a critical regulator of insulin promoter activity, has also been proposed as an important mechanism leading to beta-cell dysfunction. Although there is little doubt as to the importance of genetic factors in type II diabetes, genetic analysis is difficult due to complex interaction among multiple susceptibility genes and between genetic and environmental factors. Genetic studies have therefore given very diverse results. Kir6.2 and IRS are two of the candidate genes. It is known that Kir6.2 and IRS play central roles in insulin secretion and insulin signal transmission, respectively.

Diseases:
- Type 2 diabetes mellitus (H00409)

Related pathways:
- Apoptosis; Insulin signaling pathway; Adipocytokine signaling pathway; Maturity onset diabetes of the young
